Organism: Solanum tuberosum
Source: MapMan bin assignment (PLAZA 5.0)

Genes assigned to this bin (3):
- LOC102595306 (ureide permease 1-like)
- LOC102597636 (ureide permease 1)
- PGSC0003DMG400017798

MapMan bin: Solute transport > carrier-mediated transport > DMT superfamily > nucleobase cation transporter (UPS)
Identifier: 24.2.1.2
Parent bin: Solute transport > carrier-mediated transport > DMT superfamily
